IMP biosynthesis via de novo pathway in Candidatus Thermokryptus mobilis

Class: Purine metabolism. Proteins placed by automatic annotation (unreviewed entries).

Sub-pathway: IMP from 5-formamido-1-(5-phospho-D-ribosyl)imidazole-4-carboxamide
Step 1 of 1: IMP cyclohydrolase (EC 3.5.4.10); phosphoribosylaminoimidazolecarboxamide formyltransferase (EC 2.1.2.3). Genes: purH (JGI1_00970, A0A0S4N191)
  IMP + H2O = 5-formamido-1-(5-phospho-D-ribosyl)imidazole-4-carboxamide [RHEA:18445]
  (6R)-10-formyltetrahydrofolate + 5-amino-1-(5-phospho-beta-D-ribosyl)imidazole-4-carboxamide = 5-formamido-1-(5-phospho-D-ribosyl)imidazole-4-carboxamide + (6S)-5,6,7,8-tetrahydrofolate [RHEA:22192]

Sub-pathway: N(1)-(5-phospho-D-ribosyl)glycinamide from 5-phospho-alpha-D-ribose 1-diphosphate
Step 1 of 2: amidophosphoribosyltransferase (EC 2.4.2.14). Genes: purF (JGI1_01809, A0A0S4N8F2)
  5-phospho-beta-D-ribosylamine + L-glutamate + diphosphate = 5-phospho-alpha-D-ribose 1-diphosphate + L-glutamine + H2O [RHEA:14905]
Step 2 of 2: phosphoribosylamine--glycine ligase (EC 6.3.4.13). Genes: purD (JGI1_01266, A0A0S4N5U8)
  5-phospho-beta-D-ribosylamine + glycine + ATP = N(1)-(5-phospho-beta-D-ribosyl)glycinamide + ADP + phosphate + H(+) [RHEA:17453]

Sub-pathway: N(2)-formyl-N(1)-(5-phospho-D-ribosyl)glycinamide from N(1)-(5-phospho-D-ribosyl)glycinamide (10-formyl THF route)
Step 1 of 1: phosphoribosylglycinamide formyltransferase 1 (EC 2.1.2.2). Genes: purN (JGI1_00971, A0A0S4N2D2)
  N(1)-(5-phospho-beta-D-ribosyl)glycinamide + (6R)-10-formyltetrahydrofolate = N(2)-formyl-N(1)-(5-phospho-beta-D-ribosyl)glycinamide + (6S)-5,6,7,8-tetrahydrofolate + H(+) [RHEA:15053]

Sub-pathway: 5-amino-1-(5-phospho-D-ribosyl)imidazole from N(2)-formyl-N(1)-(5-phospho-D-ribosyl)glycinamide
Step 1 of 2: phosphoribosylformylglycinamidine synthase (EC 6.3.5.3). Genes: purL (JGI1_00580, A0A0S4MXU7), purS (JGI1_00849, A0A0S4MY82)
  N(2)-formyl-N(1)-(5-phospho-beta-D-ribosyl)glycinamide + L-glutamine + ATP + H2O = 2-formamido-N(1)-(5-O-phospho-beta-D-ribosyl)acetamidine + L-glutamate + ADP + phosphate + H(+) [RHEA:17129]
Step 1 of 2: phosphoribosylformylglycinamidine synthase (EC 6.3.5.3); glutaminase (EC 3.5.1.2). Genes: purQ (JGI1_01888, A0A0S4N9C6)
  N(2)-formyl-N(1)-(5-phospho-beta-D-ribosyl)glycinamide + L-glutamine + ATP + H2O = 2-formamido-N(1)-(5-O-phospho-beta-D-ribosyl)acetamidine + L-glutamate + ADP + phosphate + H(+) [RHEA:17129]
  L-glutamine + H2O = L-glutamate + NH4(+) [RHEA:15889]
Step 2 of 2: phosphoribosylformylglycinamidine cyclo-ligase (EC 6.3.3.1). Genes: purM (JGI1_00912, A0A0S4N2L2)
  2-formamido-N(1)-(5-O-phospho-beta-D-ribosyl)acetamidine + ATP = 5-amino-1-(5-phospho-beta-D-ribosyl)imidazole + ADP + phosphate + H(+) [RHEA:23032]

Sub-pathway: 5-amino-1-(5-phospho-D-ribosyl)imidazole-4-carboxylate from 5-amino-1-(5-phospho-D-ribosyl)imidazole (N5-CAIR route)
Step 2 of 2: 5-(carboxyamino)imidazole ribonucleotide mutase (EC 5.4.99.18). Genes: purE (JGI1_01782, A0A0S4N955)
  5-carboxyamino-1-(5-phospho-D-ribosyl)imidazole + H(+) = 5-amino-1-(5-phospho-D-ribosyl)imidazole-4-carboxylate [RHEA:13193]

Sub-pathway: 5-amino-1-(5-phospho-D-ribosyl)imidazole-4-carboxamide from 5-amino-1-(5-phospho-D-ribosyl)imidazole-4-carboxylate
Step 1 of 2: phosphoribosylaminoimidazolesuccinocarboxamide synthase (EC 6.3.2.6). Genes: purC (JGI1_00450, A0A0S4MTF4), purC (JGI1_00846, A0A0S4MZM7)
  5-amino-1-(5-phospho-D-ribosyl)imidazole-4-carboxylate + L-aspartate + ATP = (2S)-2-[5-amino-1-(5-phospho-beta-D-ribosyl)imidazole-4-carboxamido]succinate + ADP + phosphate + 2 H(+) [RHEA:22628]
Step 2 of 2: adenylosuccinate lyase (EC 4.3.2.2). Genes: JGI1_01382 (A0A0S4N7G2)
  (2S)-2-[5-amino-1-(5-phospho-beta-D-ribosyl)imidazole-4-carboxamido]succinate = 5-amino-1-(5-phospho-beta-D-ribosyl)imidazole-4-carboxamide + fumarate [RHEA:23920]
  N(6)-(1,2-dicarboxyethyl)-AMP = fumarate + AMP [RHEA:16853]
